Organism: Sequoiadendron giganteum
Source: MapMan bin assignment (PLAZA 5.0)

Genes assigned to this bin (67):
SEGI_23851, SEGI_03552, SEGI_03796, SEGI_20960, SEGI_30398, SEGI_03956, SEGI_35840, SEGI_18451, SEGI_16469, SEGI_06206, SEGI_26724, SEGI_03627, SEGI_08011, SEGI_22767, SEGI_09352, SEGI_04525, SEGI_29494, SEGI_26306, SEGI_37363, SEGI_28719, SEGI_25818, SEGI_08616, SEGI_34964, SEGI_02466, SEGI_40795,
SEGI_08553, SEGI_10845, SEGI_37289, SEGI_04994, SEGI_23491, SEGI_12534, SEGI_22314, SEGI_17254, SEGI_34810, SEGI_39649, SEGI_21039, SEGI_29215, SEGI_32141, SEGI_22964, SEGI_05307, SEGI_20272, SEGI_21648, SEGI_18236, SEGI_09854, SEGI_07690, SEGI_13217, SEGI_19313, SEGI_38388, SEGI_21858, SEGI_16936,
SEGI_37238, SEGI_40551, SEGI_02065, SEGI_09872, SEGI_21914, SEGI_31514, SEGI_25279, SEGI_16510, SEGI_25499, SEGI_22679, SEGI_06100, SEGI_14238, SEGI_34820, SEGI_23461, SEGI_14211, SEGI_24882, SEGI_23992

MapMan bin: Protein homeostasis > proteolysis > serine-type peptidase activities > S10-class serine carboxypeptidase (SCPL)
Identifier: 19.4.2.2
Parent bin: Protein homeostasis > proteolysis > serine-type peptidase activities
